One subsystem of AGORA2 Butyrivibrio fibrisolvens 16 4, a genome-scale metabolic model of Butyrivibrio fibrisolvens 16 4, version 2.01: 3 reactions and 2 genes.

reaction | equation | compartment | EC | gene rule | PMID
Aminobutyraldehyde Dehydrogenase | 4-Aminobutanal + H2O + NAD+ => 4-Aminobutanoate + 2 H+ + NADH | cytosol | 1.2.1.-, 1.2.1.19, 1.2.1.3 | 657324.3.peg.2080 | -
4-Aminobutyraldehyde:nad[c]+ oxidoreductase | 4-Aminobutanal + H2O + NADP+ <=> 4-Aminobutanoate + 2 H+ + NADPH | cytosol | 1.2.1.3 | 657324.3.peg.2080 | -
Aspartate 1-Decarboxylase | L-aspartate + H+ => beta-alanine + CO2 | cytosol | 4.1.1.11, 4.1.1.15 | 657324.3.2153.peg | -

Subsystem: Beta-alanine metabolism